Organism: Glarea lozoyensis 74030. Proteins placed by automatic annotation (unreviewed entries).

Sub-pathway: L-ornithine and urea from L-arginine
Step 1 of 1: arginase (EC 3.5.3.1). Genes: M7I_4528 (H0EPF1)
  L-arginine + H2O = urea + L-ornithine [RHEA:20569]

Pathway: urea cycle (nitrogen metabolism) in Glarea lozoyensis 74030.
